Organism: Rattus norvegicus (translated from human by orthology)
Evidence: text mining, prediction, high-throughput screens or automatic expansion of pathway diagrams; not curated as such by hand

Text-mined or predicted regulation:
Transcription factors without a cited paper, each regulates transcription of [this gene product]: Egr1, Esr1, Hnf4a [PAZAR, DoRothEA confidence D]; Esr2 [ReMap, DoRothEA confidence D]

Target: Tm6sf2
Identifier: B0BNG2
Protein name: Transmembrane 6 superfamily member 2